Teichoic acid biosynthesis in Selenomonas sputigena ATCC 35185

Class: Cell wall biogenesis. Proteins placed by automatic annotation (unreviewed entries).

Member: N-acetylglucosaminyldiphosphoundecaprenol N-acetyl-beta-D-mannosaminyltransferase (EC 2.4.1.187). Genes: Selsp_1147 (C9LTT5)
  UDP-N-acetyl-alpha-D-mannosamine + N-acetyl-alpha-D-glucosaminyl-di-trans,octa-cis-undecaprenyl diphosphate = N-acetyl-beta-D-mannosaminyl-(1->4)-N-acetyl-alpha-D-glucosaminyl di-trans,octa-cis-undecaprenyl diphosphate + UDP + H(+) [RHEA:16053]
